Organism: Natronorubrum thiooxidans. Proteins placed by automatic annotation (unreviewed entries).

Sub-pathway: sirohydrochlorin from precorrin-2
Step 1 of 1: precorrin-2 dehydrogenase (EC 1.3.1.76). Genes: SAMN05421752_101604 (A0A1N7CVG4)
  precorrin-2 + NAD(+) = sirohydrochlorin + NADH + 2 H(+) [RHEA:15613]

Pathway: siroheme biosynthesis (porphyrin-containing compound metabolism) in Natronorubrum thiooxidans.
